One subsystem of AGORA2 Proteus vulgaris CICC, a genome-scale metabolic model of Proteus vulgaris CICC, version 2.01: 15 reactions and 9 genes.
Reactions are grouped by the subsystem they have in other AGORA2 strains.

reaction | equation | compartment | EC | gene rule | PMID
1-deoxy-D-xylulose 5-phosphate synthase | Glyceraldehyde 3-phosphate + proton + Pyruvate → Carbon dioxide + 1-deoxy-D-xylulose 5-phosphate | cytoplasm | 4.1.3.37 | Proteus_vulgaris_CICC__.RAST.CDS.1813 | -
1-deoxy-D-xylulose reductoisomerase, reversible | 1-deoxy-D-xylulose 5-phosphate + proton + Nicotinamide adenine dinucleotide phosphate - reduced ⇌ 2-C-methyl-D-erythritol 4-phosphate + Nicotinamide adenine dinucleotide phosphate | cytoplasm | 1.1.1.267 | Proteus_vulgaris_CICC__.RAST.CDS.3058 | -
2-C-methyl-D-erythritol 4-phosphate cytidylyltransferase | 2-C-methyl-D-erythritol 4-phosphate + CTP + proton → 4-(cytidine 5-diphospho)-2-C-methyl-D-erythritol + Diphosphate | cytoplasm | 2.7.7.60 | Proteus_vulgaris_CICC__.RAST.CDS.1261 | -
4-(cytidine 5-diphospho)-2-C-methyl-D-erythritol kinase | 4-(cytidine 5-diphospho)-2-C-methyl-D-erythritol + ATP → 2-phospho-4-(cytidine 5-diphospho)-2-C-methyl-D-erythritol + ADP + proton | cytoplasm | 2.7.1.148 | Proteus_vulgaris_CICC__.RAST.CDS.218 | -
2-C-methyl-D-erythritol 2,4-cyclodiphosphate synthase | 2-phospho-4-(cytidine 5-diphospho)-2-C-methyl-D-erythritol → 2-C-methyl-D-erythritol 2,4-cyclodiphosphate + CMP | cytoplasm | 4.6.1.12 | Proteus_vulgaris_CICC__.RAST.CDS.1262 | -
2C-methyl-D-erythritol 2,4 cyclodiphosphate dehydratase | 2-C-methyl-D-erythritol 2,4-cyclodiphosphate + Nicotinamide adenine dinucleotide - reduced → 1-hydroxy-2-methyl-2-(E)-butenyl 4-diphosphate + Water + Nicotinamide adenine dinucleotide | cytoplasm | 1.17.7.1 | Proteus_vulgaris_CICC__.RAST.CDS.2910 | -
1-hydroxy-2-methyl-2-(E)-butenyl 4-diphosphate reductase (dmpp) | 1-hydroxy-2-methyl-2-(E)-butenyl 4-diphosphate + proton + Nicotinamide adenine dinucleotide - reduced → Dimethylallyl diphosphate + Water + Nicotinamide adenine dinucleotide | cytoplasm | 1.17.1.2 | Proteus_vulgaris_CICC__.RAST.CDS.1875 | -
4-hydroxy-3-methylbut-2-enyl diphosphate reductase (NADP), reversible | 1-hydroxy-2-methyl-2-(E)-butenyl 4-diphosphate + proton + Nicotinamide adenine dinucleotide phosphate - reduced ⇌ Dimethylallyl diphosphate + Water + Nicotinamide adenine dinucleotide phosphate | cytoplasm | 1.17.1.2 | Proteus_vulgaris_CICC__.RAST.CDS.1875 | -
1-hydroxy-2-methyl-2-(E)-butenyl 4-diphosphate reductase (ipdp) | 1-hydroxy-2-methyl-2-(E)-butenyl 4-diphosphate + proton + Nicotinamide adenine dinucleotide - reduced → Water + Isopentenyl diphosphate + Nicotinamide adenine dinucleotide | cytoplasm | 1.17.1.2 | Proteus_vulgaris_CICC__.RAST.CDS.1875 | -
geranylgeranyltranstransferase | 2-trans,6-trans,10-trans-geranylgeranyl diphosphate(3-) + Isopentenyl diphosphate → all-trans-Pentaprenyl diphosphate + Diphosphate | cytoplasm | 2.5.1.81 | Proteus_vulgaris_CICC__.RAST.CDS.2177 | -
trans-pentaprenyltranstransferase | Isopentenyl diphosphate + all-trans-Pentaprenyl diphosphate → all-trans-Hexaprenyl diphosphate + Diphosphate | cytoplasm | 2.5.1.90 | Proteus_vulgaris_CICC__.RAST.CDS.2177 | -
trans-hexaprenyltranstransferase | all-trans-Hexaprenyl diphosphate + Isopentenyl diphosphate → all-trans-Heptaprenyl diphosphate + Diphosphate | cytoplasm | 2.5.1.30 | Proteus_vulgaris_CICC__.RAST.CDS.2177 | -
all-trans-Heptaprenyltransferase | all-trans-Heptaprenyl diphosphate + Isopentenyl diphosphate → all-trans-Octaprenyl diphosphate + Diphosphate | cytoplasm | 2.5.1.90 | Proteus_vulgaris_CICC__.RAST.CDS.2177 | -
isopentenyl-diphosphateNAD(P)+ oxidoreductase | 1-hydroxy-2-methyl-2-(E)-butenyl 4-diphosphate + proton + Nicotinamide adenine dinucleotide phosphate - reduced → Water + Isopentenyl diphosphate + Nicotinamide adenine dinucleotide phosphate | cytoplasm | 1.17.1.2 | Proteus_vulgaris_CICC__.RAST.CDS.1875 | -
solanesyl-diphosphate:4-hydroxybenzoate nonaprenyltransferase | 4-hydroxybenzoate + all-trans-Nonaprenyl diphosphate; solanesyl diphosphate ⇌ Nonaprenyl-4-hydroxybenzoate + Diphosphate | cytoplasm | - | Proteus_vulgaris_CICC__.RAST.CDS.611 | -

Subsystem: Terpenoid backbone biosynthesis